# RNA degradation - Amycolatopsis roodepoortensis
KEGG pathway aroo03018
Organism: Amycolatopsis roodepoortensis (Prokaryotes > Bacteria > Actinomycetota > Amycolatopsis)
Derived from the reference map by orthology, which does not show that the pathway is active here.
Class: Genetic Information Processing > Folding, sorting and degradation

The correct processing, quality control and turnover of cellular RNA molecules are critical to many aspects in the expression of genetic information. In eukaryotes, two major pathways of mRNA decay exist and both pathways are initiated by poly(A) shortening of the mRNA. In the 5' to 3' pathway, this is followed by decapping which then permits the 5' to 3' exonucleolytic degradation of transcripts. In the 3' to 5' pathway, the exosome, a large multisubunit complex, plays a key role. The exosome exists in archaeal cells, too. In bacteria, endoribonuclease E, a key enzyme involved in RNA decay and processing, organizes a protein complex called degradosome. RNase E or R interacts with the phosphate-dependent exoribonuclease polynucleotide phosphorylase, DEAD-box helicases, and additional factors in the RNA-degrading complex.

Genes
- NQK81_12515: translation initiation factor IF-2 N-terminal domain-containing protein [K08300; EC 3.1.26.12]
- eno (NQK81_31155): phosphopyruvate hydratase [K01689; EC 4.2.1.11]
- NQK81_11195: polyribonucleotide nucleotidyltransferase [K00962; EC 2.7.7.8]
- NQK81_12470: RecQ family ATP-dependent DNA helicase [K03654; EC 5.6.2.4]
- recQ (NQK81_38910): DNA helicase RecQ [K03654; EC 5.6.2.4]
- rho (NQK81_32910): transcription termination factor Rho [K03628]
- NQK81_11125: ribonuclease J [K12574; EC 3.1.-.-]
- dnaK (NQK81_24540): molecular chaperone DnaK [K04043]
- dnaK (NQK81_35555): molecular chaperone DnaK [K04043]
- groL (NQK81_19105): chaperonin GroEL [K04077; EC 5.6.1.7]
- groL (NQK81_28905): chaperonin GroEL [K04077; EC 5.6.1.7]
- NQK81_35955: RNA degradosome polyphosphate kinase [K00937; EC 2.7.4.1]
- ppk2 (NQK81_05445): polyphosphate kinase 2 [K22468; EC 2.7.4.34]
- NQK81_25520: CCA tRNA nucleotidyltransferase [K00974; EC 2.7.7.72, 3.1.3.-, 3.1.4.-]
